# Glutathione metabolism - Eucalyptus grandis (rose gum)
KEGG pathway egr00480
Organism: Eucalyptus grandis (rose gum) (Eukaryotes > Plants > Eudicots > Myrtle family)
Projected from a reference pathway through KEGG orthologs, so not all of it need apply to this organism.
Class: Metabolism > Metabolism of other amino acids

Glutathione biosynthesis, glutamate => glutathione (module M00118, complete in this genome)
1) L-Glutamate => gamma-L-Glutamyl-L-cysteine. ATP + L-Glutamate + L-Cysteine <=> ADP + Orthophosphate + gamma-L-Glutamyl-L-cysteine (R00894, EC 6.3.2.2). Catalysed by glutamate---cysteine ligase: 104441749.
2) gamma-L-Glutamyl-L-cysteine => Glutathione. ATP + gamma-L-Glutamyl-L-cysteine + Glycine <=> ADP + Orthophosphate + Glutathione (R00497, EC 6.3.2.3). Catalysed by glutathione synthase: 104415517, 104415525.

Further reactions
- gamma-L-Glutamyl-L-cysteine => L-Cysteine + 5-Oxoproline. gamma-L-Glutamyl-L-cysteine <=> 5-Oxoproline + L-Cysteine (R02743, EC 4.3.2.9). Catalysed by gamma-glutamylcyclotransferase, plant: 104437272, 104450944.
- 5-Oxoproline => L-Glutamate. ATP + 5-Oxoproline + 2 H2O <=> ADP + Orthophosphate + L-Glutamate (R00251, EC 3.5.2.9). Catalysed by 5-oxoprolinase (ATP-hydrolysing): 104418662.
- NADPH + Glutathione disulfide => NADP+ + Glutathione. 2 Glutathione + NADP+ <=> Glutathione disulfide + NADPH + H+ (R00115, EC 1.8.1.7). Catalysed by glutathione reductase (NADPH): 104414377, 104426615.
- Glutathione => Glutathione disulfide. Hydrogen peroxide + 2 Glutathione <=> Glutathione disulfide + 2 H2O (R00274, EC 1.11.1.9). Catalysed by glutathione peroxidase: 104445716, 104437561, 104441753, 104441754, 104443806, 104457021, 104443800.
- Glutathione => Cys-Gly + L-Glutamate. Glutathione + H2O <=> Cys-Gly + L-Glutamate (R00494, EC 3.4.19.13). Catalysed by gamma-glutamyltranspeptidase / glutathione hydrolase / leukotriene-C4 hydrolase: 104429119.
- Cys-Gly => Glycine + L-Cysteine. Cys-Gly + H2O <=> L-Cysteine + Glycine (R00899, EC 3.4.11.1, 3.4.11.2). Catalysed by leucyl aminopeptidase: 104436087; aminopeptidase N: 104441733.
- Glutathione <=> Glutathione disulfide. Dehydroascorbate + 2 Glutathione <=> Glutathione disulfide + Ascorbate (R01108, EC 1.8.5.1). Catalysed by glutathione dehydrogenase/transferase: 104422157, 104454151, 104454260.
- Glutathione + L-Amino acid => (5-L-Glutamyl)-L-amino acid + Cys-Gly. Glutathione + L-Amino acid <=> Cys-Gly + (5-L-Glutamyl)-L-amino acid (R01262, EC 2.3.2.2). Catalysed by gamma-glutamyltranspeptidase / glutathione hydrolase / leukotriene-C4 hydrolase: 104429119.
- (5-L-Glutamyl)-L-amino acid <=> 5-Oxoproline + L-Amino acid (R03749, EC 4.3.2.9). Catalysed by gamma-glutamylcyclotransferase, plant: 104437272, 104450944.
- RX + Glutathione => R-S-Glutathione. RX + Glutathione <=> Halide + R-S-Glutathione (R03522, EC 2.5.1.18). Catalysed by glutathione S-transferase: 104429667, 104436010, 104435964, 104435983, 104435974, 104436032, 104433630, 104419713, 104419722, 104432947, 104419705, 104434340, 104433632, 104433115, 104433117, 104433118, 104433119, 104454029, 104454030, 104425815, 108960636, 104414194, 104417039, 104426520, 104426521, 104416097, 104456097, 104456096, 104456066, 104441761, 104415131, 104448643, 104414197, 104414195, 104456806, 104456799, 104456801, 104456797, 104456805, 104456802, 104456798, 104448642, 104450033, 104448004, 104449775, 108953811, 104440614, 104449769, 104448645, 104448647, 104414196, 104448653, 104425060, 104425057, 104425058, 104425062, 104425061, 104425063, 104425056, 104427318, 104430794, 104430006, 104430041, 104421831, 104425384, 104425386, 104425388, 104425385, 104425387, 104426419, 104426418, 104429546, 104426417, 104426412, 104426416, 104426411, 104426738, 104427977, 104416439, 120287799, 120287840, 104434341, 104434999, 104440613, 104448002, 120294872, 120294931; glutathione dehydrogenase/transferase: 104422157, 104454151, 104454260.
- R-S-Glutathione => R-S-Cysteinylglycine + L-Glutamate. R-S-Glutathione + H2O <=> R-S-Cysteinylglycine + L-Glutamate (R03916, EC 2.3.2.2). Catalysed by gamma-glutamyltranspeptidase / glutathione hydrolase / leukotriene-C4 hydrolase: 104429119.
- R-S-Cysteinylglycine => S-Substituted L-cysteine + Glycine. R-S-Cysteinylglycine + H2O <=> S-Substituted L-cysteine + Glycine (R04951, EC 3.4.11.1, 3.4.11.2). Catalysed by leucyl aminopeptidase: 104436087; aminopeptidase N: 104441733.
- Glutathione => Glutathione disulfide. 2 Glutathione + ROOH <=> Glutathione disulfide + H2O + ROH (R12578, EC 1.11.1.27). Catalysed by peroxiredoxin 6: 104453606.
- Tryparedoxin => Tryparedoxin disulfide. 2'-Deoxyribonucleoside diphosphate + Tryparedoxin disulfide + H2O <=> Ribonucleoside diphosphate + Tryparedoxin (R08363, EC 1.17.4.1). Catalysed by ribonucleoside-diphosphate reductase subunit M1: 104415850; ribonucleoside-diphosphate reductase subunit M2: 104424921, 104419138.
- Trypanothione => Trypanothione disulfide. 2'-Deoxyribonucleoside diphosphate + Trypanothione disulfide + H2O <=> Ribonucleoside diphosphate + Trypanothione (R08364, EC 1.17.4.1). Catalysed by ribonucleoside-diphosphate reductase subunit M1: 104415850; ribonucleoside-diphosphate reductase subunit M2: 104424921, 104419138.
- NADP+ => NADPH. Isocitrate + NADP+ <=> 2-Oxoglutarate + CO2 + NADPH + H+ (R00267, EC 1.1.1.42). Catalysed by isocitrate dehydrogenase: 104449757, 104422622.
- NADP+ => NADPH. 6-Phospho-D-gluconate + NADP+ <=> D-Ribulose 5-phosphate + CO2 + NADPH + H+ (R01528, EC 1.1.1.44). Catalysed by 6-phosphogluconate dehydrogenase: 104443108, 104419470.
- NADP+ => NADPH. beta-D-Glucose 6-phosphate + NADP+ <=> D-Glucono-1,5-lactone 6-phosphate + NADPH + H+ (R02736, EC 1.1.1.363, 1.1.1.49). Catalysed by glucose-6-phosphate 1-dehydrogenase: 104415659, 104456888, 104456597, 104424650, 104419171.
- Ascorbate => Dehydroascorbate. Ascorbate + Hydrogen peroxide <=> Dehydroascorbate + 2 H2O (R00644, EC 1.11.1.11). Catalysed by L-ascorbate peroxidase: 104435850, 104432832, 104437032, 104439814, 104418937, 104421699, 104450927.
- Putrescine => Spermidine. S-Adenosylmethioninamine + Putrescine <=> 5'-Methylthioadenosine + Spermidine (R01920, EC 2.5.1.16). Catalysed by spermidine synthase: 104437941, 104418481, 104438918, 104414237.
- Cadaverine => Aminopropylcadaverine. S-Adenosylmethioninamine + Cadaverine <=> 5'-Methylthioadenosine + Aminopropylcadaverine (R08359, EC 2.5.1.16). Catalysed by spermidine synthase: 104437941, 104418481, 104438918, 104414237.

Compounds on the reference map, across all species
NADPH; NADP+; Acetyl-CoA; L-Glutamate; Glycine; Glutathione; Ascorbate; L-Ornithine; L-Cysteine; Glutathione disulfide; Putrescine; L-Amino acid; Spermidine; gamma-L-Glutamyl-L-cysteine; Spermine; RX; Cys-Gly; Cadaverine; 5-Oxoproline; Trypanothione; R-S-Glutathione; Trypanothione disulfide; Bis-gamma-glutamylcystine; (5-L-Glutamyl)-L-amino acid; Dehydroascorbate; S-Substituted L-cysteine; S-Substituted N-acetyl-L-cysteine; R-S-Cysteinylglycine; Glutathionylspermidine; Glutathionylspermine; Bis(glutathionyl)spermine; Bis(glutathionyl)spermine disulfide; Aminopropylcadaverine; Glutathionylaminopropylcadaverine; Homotrypanothione; Homotrypanothione disulfide; Tryparedoxin; Tryparedoxin disulfide

Modules complete in this genome
- Glutathione biosynthesis, glutamate => glutathione (M00118)

Related pathways
- Arginine biosynthesis; Alanine, aspartate and glutamate metabolism; Cysteine and methionine metabolism; Taurine and hypotaurine metabolism; Cyanoamino acid metabolism
